# Autophagy - other - Boleophthalmus pectinirostris (great blue-spotted mudskipper)
KEGG pathway bpec04136
Organism: Boleophthalmus pectinirostris (great blue-spotted mudskipper) (Eukaryotes > Animals > Fishes > other Teleostei)
Projected from a reference pathway through KEGG orthologs, so not all of it need apply to this organism.
Class: Cellular Processes > Transport and catabolism

Autophagy is a degradative pathway for the removal of cytoplasmic materials in eukaryotic cells, and is characterized by the formation of a double-membrane structure called the autophagosome, either in a housekeeping capacity or during stress and senescence. The process of autophagy could be divided into several stages: induction, vesicle nucleation, elongation and closure, and fusion and digestion. Most essential autophagic machineries are conserved throughout eukaryotes (see map04140 for animals and map04138 for fungi). This map is for other eukaryotes including plants and protists, where autophagy related genes (ATGs) play similar roles in the life cycle. However, autophagy has been relatively less studied in lower eukaryotes.

Interactions and regulation (reference wiring, genes placed by orthology)
- Key: -> activation, -| inhibition, => induced expression, =| repressed expression, --- binding, -+- dissociation, ..> indirect effect, -/- lost interaction, ... state change.
- rptor --- mtor
- mtor --- mlst8
- the complex of rptor + mtor + mlst8 -| the complex of ulk2 + atg13 + atg101 (phosphorylation)
- the complex of rptor + mtor + mlst8 -> igbp1
- igbp1 -> ppp2cb/110157661 [PPP2C]/110163968 [PPP2C]
- ppp2cb/110157661 [PPP2C]/110163968 [PPP2C] -| the complex of ulk2 + atg13 + atg101 (dephosphorylation)
- ulk2 -> atg13
- atg13 --- atg101
- pik3c3 -> 1-Phosphatidyl-D-myo-inositol (phosphorylation)
- atg10 -> atg12
- atg5 --- atg12
- atg16l1 --- the complex of atg12 + atg5
- the complex of atg16l1 + atg12 + atg5 -> gabarapa/gabarapl2/zgc:92606 (indirect effect)
- the complex of atg16l1 + atg12 + atg5 -> atg3
- atg3 -> gabarapa/gabarapl2/zgc:92606
- atg4b group (atg4b, atg4c, atg4da, 110171546 [ATG4]) -> gabarapa/gabarapl2/zgc:92606
- atg4b group -| the complex of gabarapa/gabarapl2/zgc:92606 + Phosphatidylethanolamine
- atg7 -> atg12; gabarapa/gabarapl2/zgc:92606

Genes
- pik3c3 (110171971): phosphatidylinositol 3-kinase catalytic subunit type 3 [K00914; EC 2.7.1.137]
- 110157661: serine/threonine-protein phosphatase 2A catalytic subunit alpha isoform [K04382; EC 3.1.3.16]
- 110163968: serine/threonine-protein phosphatase 2A catalytic subunit beta isoform-like [K04382; EC 3.1.3.16]
- ppp2cb (110172513): serine/threonine-protein phosphatase 2A catalytic subunit beta isoform [K04382; EC 3.1.3.16]
- mtor (110157966): serine/threonine-protein kinase mTOR [K07203; EC 2.7.11.1]
- rptor (110173825): regulatory-associated protein of mTOR isoform X1 [K07204]
- mlst8 (110159693): target of rapamycin complex subunit LST8 [K08266]
- ulk2 (110171357): serine/threonine-protein kinase ULK2 [K08269; EC 2.7.11.1]
- atg13 (110163259): autophagy-related protein 13 isoform X1 [K08331]
- pik3r4 (110162516): phosphoinositide 3-kinase regulatory subunit 4 [K08333; EC 2.7.11.1]
- becn1 (110154282): beclin-1 [K08334]
- atg12 (110163139): ubiquitin-like protein ATG12 [K08336]
- atg7 (110168467): ubiquitin-like modifier-activating enzyme ATG7 [K08337]
- atg5 (110161307): autophagy protein 5 [K08339]
- gabarapa (110159433): gamma-aminobutyric acid receptor-associated protein [K08341]
- zgc:92606 (110162996): gamma-aminobutyric acid receptor-associated protein-like 1 [K08341]
- gabarapl2 (110172754): gamma-aminobutyric acid receptor-associated protein-like 2 [K08341]
- atg4b (110154699): cysteine protease ATG4B [K08342; EC 3.4.22.-]
- atg4c (110160085): cysteine protease ATG4C [K08342; EC 3.4.22.-]
- 110171546: cysteine protease ATG4D-like [K08342; EC 3.4.22.-]
- atg4da (110172623): cysteine protease ATG4D [K08342; EC 3.4.22.-]
- atg3 (110175605): ubiquitin-like-conjugating enzyme ATG3 [K08343]
- igbp1 (110155801): immunoglobulin-binding protein 1 [K17606]
- atg10 (110171350): ubiquitin-like-conjugating enzyme ATG10 isoform X1 [K17888]
- atg16l1 (110169306): autophagy-related protein 16-1 [K17890]
- atg2b (110155632): autophagy-related protein 2 homolog B [K17906]
- atg2a (110158829): autophagy-related protein 2 homolog A [K17906]
- atg9a (110153659): autophagy-related protein 9A [K17907]
- atg9b (110158308): autophagy-related protein 9A-like [K17907]
- wipi1 (110159536): WD repeat domain phosphoinositide-interacting protein 1 [K17908]
- wipi1 (110161022): WD repeat domain phosphoinositide-interacting protein 1-like [K17908]
- wipi2 (110162433): WD repeat domain phosphoinositide-interacting protein 2 [K17908]
- atg101 (110165130): autophagy-related protein 101 [K19730]
